L-valine biosynthesis in Cephaloticoccus primus

Class: Amino-acid biosynthesis. Proteins placed by automatic annotation (unreviewed entries).

Sub-pathway: L-valine from pyruvate
Step 1 of 4: acetolactate synthase (EC 2.2.1.6). Genes: AXK11_04665 (A0A139SNT0), AXK11_03040 (A0A139SR96)
  2 pyruvate + H(+) = (2S)-2-acetolactate + CO2 [RHEA:25249]
Step 2 of 4: ketol-acid reductoisomerase (NADP(+)) (EC 1.1.1.86); ketol-acid reductoisomerase [NAD(P)(+)] (EC 1.1.1.383). Genes: ilvC (AXK11_04660, A0A139SNQ5)
  (2R)-2,3-dihydroxy-3-methylbutanoate + NADP(+) = (2S)-2-acetolactate + NADPH + H(+) [RHEA:22068]
  (2R,3R)-2,3-dihydroxy-3-methylpentanoate + NADP(+) = (S)-2-ethyl-2-hydroxy-3-oxobutanoate + NADPH + H(+) [RHEA:13493]
Step 3 of 4: dihydroxy-acid dehydratase (EC 4.2.1.9). Genes: ilvD (AXK11_07145, A0A139SKM8)
  (2R,3R)-2,3-dihydroxy-3-methylpentanoate = (S)-3-methyl-2-oxopentanoate + H2O [RHEA:27694]
  (2R)-2,3-dihydroxy-3-methylbutanoate = 3-methyl-2-oxobutanoate + H2O [RHEA:24809]
Step 4 of 4: branched-chain-amino-acid transaminase (EC 2.6.1.42). Genes: ilvE (AXK11_04790, A0A139SN76)
  L-valine + 2-oxoglutarate = 3-methyl-2-oxobutanoate + L-glutamate [RHEA:24813]
  L-isoleucine + 2-oxoglutarate = (S)-3-methyl-2-oxopentanoate + L-glutamate [RHEA:24801]
  L-leucine + 2-oxoglutarate = 4-methyl-2-oxopentanoate + L-glutamate [RHEA:18321]
